A KEGG organism pathway
Organism: Falco rusticolus (gyrfalcon) (Eukaryotes > Animals > Birds > Falconiformes)
Genes are placed on KEGG's reference pathway by orthology. The organism may not use every step.
Only part of this genome's gene assignments is listed here.

[Interactions and regulation (reference wiring, genes placed by orthology)]
- SFN inhibits the complex of CDK1 + CCNB2.
- ATR activates CHEK1 by phosphorylation.
- GADD45G/GADD45B/GADD45A inhibits the complex of CDK1 + CCNB2.
- SIAH1 acts indirectly on 119147159 [CYC].
- 119147159 [CYC] activates CASP9.
- CASP9 activates CASP3.
- BID acts indirectly on 119147159 [CYC].
- APAF1 activates CASP9.
- MDM4 activates MDM2.
- IGFBP3 inhibits IGF1.

[Genes]
- APAF1 (119149397): apoptotic protease-activating factor [K02084]
- CDK1 (119153706): cyclin-dependent kinase 1 [K02087; EC 2.7.11.22, 2.7.11.23]
- CDK6 (119145767): cyclin-dependent kinase 6 [K02091; EC 2.7.11.22]
- BCL2 (119145215): apoptosis regulator Bcl-2 [K02161]
- CASP3 (119153005): caspase 3 [K02187; EC 3.4.22.56]
- CHEK1 (119158264): serine/threonine-protein kinase CHEK1 [K02216; EC 2.7.11.1]
- CASP9 (119145560): caspase 9 [K04399; EC 3.4.22.62]
- GADD45G (119141814): growth arrest and DNA-damage-inducible protein [K04402]
- GADD45B (119147655): growth arrest and DNA-damage-inducible protein [K04402]
- GADD45A (119155768): growth arrest and DNA-damage-inducible protein [K04402]
- CCND1 (119154714): G1/S-specific cyclin-D1 [K04503]
- SIAH1 (119158023): E3 ubiquitin-protein ligase SIAH1 [K04506; EC 2.3.2.27]
- BCL2L1 (119155171): Bcl-2-like 1 (apoptosis regulator Bcl-X) [K04570]
- BID (119149358): BH3 interacting domain death agonist [K04726]
- IGF1 (119148611): insulin-like growth factor 1 [K05459]
- CD82 (119150929): CD82 antigen [K06509]
- CCNE2 (119144186): G1/S-specific cyclin-E1 [K06626]
- CCNE1 (119157948): G1/S-specific cyclin-E1 [K06626]
- ATR (119156607): serine/threonine-protein kinase ATR [K06640; EC 2.7.11.1]
- MDM2 (119148062): E3 ubiquitin-protein ligase Mdm2 [K06643; EC 2.3.2.27]
- SFN (119144886): stratifin [K06644]
- TSC2 (119146134): tuberous sclerosis 2 [K07207]
- 119147159: cytochrome c [K08738]
- MDM4 (119158435): protein Mdm4 [K10127]
- PIDD1 (119154911): leucine-rich repeats and death domain-containing protein [K10130]
- PMAIP1 (119141769): phorbol-12-myristate-13-acetate-induced protein 1 [K10131]
- EI24 (119158212): etoposide-induced 2.4 mRNA [K10134]
- IGFBP3 (119147212): insulin-like growth factor-binding protein 3 [K10138]
- SESN3 (119142761): sestrin 1/3 [K10141]
- SESN1 (119149685): sestrin 1/3 [K10141]
- 119157493: sestrin 1/3 [K10141]
- STEAP3 (119151935): metalloreductase STEAP3 [K10142; EC 1.16.1.-]
- COP1 (119155269): E3 ubiquitin-protein ligase RFWD2 [K10143; EC 2.3.2.27]
- RCHY1 (119150565): RING finger and CHY zinc finger domain-containing protein 1 [K10144; EC 2.3.2.27]
- CCNG1 (119152417): cyclin G1 [K10145]
- PPM1D (119140290): protein phosphatase 1D [K10147; EC 3.1.3.16]
- TP73 (119144205): tumor protein p73 [K10148]
- CCND2 (119148688): G1/S-specific cyclin-D2 [K10151]
- CCND3 (119158406): G1/S-specific cyclin-D3 [K10152]
- RRM2B (119144442): ribonucleoside-diphosphate reductase subunit M2 [K10808; EC 1.17.4.1]
- RRM2 (119150186): ribonucleoside-diphosphate reductase subunit M2 [K10808; EC 1.17.4.1]
- THBS1 (119151515): thrombospondin 1 [K16857]
- GORAB (119155666): RAB6-interacting Golgin [K19748]
- SESN2 (119144287): sestrin 2 [K20394]
- CCNB2 (119151417): G2/mitotic-specific cyclin-B2 [K21770]
- AIFM2 (119153279): apoptosis-inducing factor 2 [K22745]

This pathway is p53 signaling pathway - Falco rusticolus (gyrfalcon).
KEGG pathway frs04115
Class: Cellular Processes > Cell growth and death
